mRNA surveillance pathway - Andrographis paniculata
KEGG pathway apan03015
Organism: Andrographis paniculata (Eukaryotes > Plants > Eudicots > Acanthus family)
Derived from the reference map by orthology, which does not show that the pathway is active here.
Class: Genetic Information Processing > Translation

The mRNA surveillance pathway is a quality control mechanism that detects and degrades abnormal mRNAs. These pathways include nonsense-mediated mRNA decay (NMD), nonstop mRNA decay (NSD), and no-go decay (NGD). NMD is a mechanism that eliminates mRNAs containing premature translation-termination codons (PTCs). In vertebrates, PTCs trigger efficient NMD when located upstream of an exon junction complex (EJC). Upf3, together with Upf1 and Upf2, may signal the presence of the PTC to the 5'end of the transcript, resulting in decapping and rapid exonucleolytic digestion of the mRNA. In the NSD pathway, which targets mRNAs lacking termination codons, the ribosome is believed to translate through the 3' untranslated region and stall at the end of the poly(A) tail. NSD involves an eRF3-like protein, Ski7p, which is hypothesized to bind the empty A site of the ribosome and recruit the exosome to degrade the mRNA from the 3' end. NGD targets mRNAs with stalls in translation elongation for endonucleolytic cleavage in a process involving the Dom34 and Hbs1 proteins.

Interactions and regulation (reference wiring, genes placed by orthology)
- 127258220 [NCBP1] binds 127246307 [NCBP2].
- 127256286 [NUDT21]/127264088 [NUDT21] binds 127245475 [CPSF6_7]/127247502 [CPSF6_7]/127249736 [CPSF6_7].
- 127250252 [CLP1] binds 127250948 [PCF11]/127263507 [PCF11]/127265138 [PCF11].
- The complex of 127261876 [CPSF3] + 127244894 [CPSF2] + 127244713 [CPSF1] + 127253167 [CPSF4] binds the complex of 127262369 [PFS2] + 127242163 [WDR82]/127258439 [WDR82] + 127244823 [PPP1C] group (127244823 [PPP1C], 127246466 [PPP1C], 127259653 [PPP1C], 127261336 [PPP1C], 127262542 [PPP1C], 127262597 [PPP1C], 127266529 [PPP1C]) + 127243359 [SSU72].
- 127250912 [SYMPK]/127265101 [SYMPK] binds the complex of 127242716 [CSTF1] + 127247552 [CSTF2] + 127251710 [CSTF3].
- 127246485 [MSI] group (127246485 [MSI], 127247463 [MSI], 127248410 [MSI], 127249827 [MSI], 127252902 [MSI], 127253336 [MSI], 127253434 [MSI], 127254677 [MSI], 127257542 [MSI]) binds 127246930 [PABPC] group (127246930 [PABPC], 127252412 [PABPC], 127257237 [PABPC], 127257239 [PABPC], 127264386 [PABPC], 127264541 [PABPC], 127265159 [PABPC], 127265160 [PABPC], 127266216 [PABPC]).
- 127243822 [ETF1]/127264410 [ETF1] binds the complex of 127243357 [UPF2] + 127252545 [UPF3]/127260815 [UPF3].
- The complex of 127243357 [UPF2] + 127252545 [UPF3]/127260815 [UPF3] binds 127241597 [ERF3].
- 127241597 [ERF3] binds 127246930 [PABPC] group.
- 127262327 [SMG1] binds 127245637 [PPP2C] group (127245637 [PPP2C], 127246612 [PPP2C], 127260846 [PPP2C], 127261834 [PPP2C], 127262064 [PPP2C], 127263673 [PPP2C], 127241282 [PPP2R3], 127244890 [PPP2R3], 127260789 [PPP2R3], 127261654 [PPP2R3], 127239803 [PPP2R5], 127241351 [PPP2R5], 127241408 [PPP2R5], 127242081 [PPP2R5], 127245034 [PPP2R5], 127245653 [PPP2R5], 127250331 [PPP2R5], 127251275 [PPP2R5], 127255695 [PPP2R5], 127257741 [PPP2R5], 127258115 [PPP2R5], 127260284 [PPP2R5], 127262340 [PPP2R5]) and 127258199 [SMG7]/127264174 [SMG7].
- 127241802 [HBS1] binds 127251283 [PELO].

Genes
- 127258220: nuclear cap-binding protein subunit 1 isoform X1 [K12882]
- 127246307: nuclear cap-binding protein subunit 2 [K12883]
- 127252545: regulator of nonsense transcripts UPF3-like [K14328]
- 127260815: regulator of nonsense transcripts UPF3-like isoform X1 [K14328]
- 127244381: RNA-binding protein Y14A [K12876]
- 127259521: protein mago nashi homolog [K12877]
- 127255682: eukaryotic initiation factor 4A-3 [K13025; EC 5.6.2.7]
- 127246253: histone deacetylase complex subunit SAP18 [K14324]
- 127262633: uncharacterized protein LOC127262633 [K13114]
- 127247074: serine/arginine-rich splicing factor SR45 isoform X1 [K14325]
- 127244135: THO complex subunit 4A [K12881]
- 127258188: THO complex subunit 4D-like [K12881]
- 127259877: THO complex subunit 4A-like [K12881]
- 127251505: DEAD-box ATP-dependent RNA helicase 38 [K18655; EC 5.6.2.7]
- 127243951: mRNA export factor GLE1 isoform X1 [K18723]
- 127243350: DEAD-box ATP-dependent RNA helicase 15 [K12812; EC 5.6.2.7]
- 127243414: DEAD-box ATP-dependent RNA helicase 15-like isoform X1 [K12812; EC 5.6.2.7]
- 127260779: partner of Y14 and mago isoform X1 [K14294]
- 127243997: mRNA cap guanine-N7 methyltransferase 2 isoform X1 [K00565; EC 2.1.1.56]
- 127253259: mRNA cap guanine-N7 methyltransferase 1 [K00565; EC 2.1.1.56]
- 127259315: transcription initiation factor TFIID subunit 15b [K13098]
- 127242265: polyadenylate-binding protein 2-like [K14396]
- 127245858: polyadenylate-binding protein 1-like [K14396]
- 127256475: polyadenylate-binding protein 1 isoform X1 [K14396]
- 127260362: polyadenylate-binding protein 2-like [K14396]
- 127262424: polyadenylate-binding protein 2-like [K14396]
- 127263132: polyadenylate-binding protein 1-like [K14396]
- 127256286: pre-mRNA cleavage factor Im 25 kDa subunit 2 [K14397]
- 127264088: pre-mRNA cleavage factor Im 25 kDa subunit 1-like [K14397]
- 127245475: uncharacterized protein LOC127245475 [K14398]
- 127247502: uncharacterized protein LOC127247502 isoform X1 [K14398]
- 127249736: uncharacterized protein LOC127249736 [K14398]
- 127249242: nuclear poly(A) polymerase 3 isoform X1 [K14376; EC 2.7.7.19]
- 127260860: nuclear poly(A) polymerase 1 [K14376; EC 2.7.7.19]
- 127263089: nuclear poly(A) polymerase 4-like isoform X1 [K14376; EC 2.7.7.19]
- 127250252: protein CLP1 homolog [K14399; EC 2.7.1.78]
- 127250948: polyadenylation and cleavage factor homolog 4-like isoform X1 [K14400]
- 127263507: uncharacterized protein LOC127263507 [K14400]
- 127265138: polyadenylation and cleavage factor homolog 4 isoform X1 [K14400]
- 127244713: cleavage and polyadenylation specificity factor subunit 1 isoform X1 [K14401]
- 127244894: cleavage and polyadenylation specificity factor subunit 2 isoform X1 [K14402]
- 127261876: cleavage and polyadenylation specificity factor subunit 3-I [K14403; EC 3.1.27.-]
- 127253167: 30-kDa cleavage and polyadenylation specificity factor 30 [K14404]
- 127262369: flowering time control protein FY isoform X1 [K15542]
- 127242163: protein ANTHESIS POMOTING FACTOR 1 [K14962]
- 127258439: protein ANTHESIS POMOTING FACTOR 1 [K14962]
- 127244823: serine/threonine-protein phosphatase PP1 isozyme 3 [K06269; EC 3.1.3.16]
- 127246466: serine/threonine-protein phosphatase PP1-like isoform X1 [K06269; EC 3.1.3.16]
- 127259653: serine/threonine-protein phosphatase PP1 isozyme 2 isoform X1 [K06269; EC 3.1.3.16]
- 127261336: serine/threonine-protein phosphatase PP1-like [K06269; EC 3.1.3.16]
- 127262542: serine/threonine-protein phosphatase PP1 isoform X1 [K06269; EC 3.1.3.16]
- 127262597: serine/threonine-protein phosphatase PP1-like [K06269; EC 3.1.3.16]
- 127266529: serine/threonine-protein phosphatase PP1 isozyme 3-like [K06269; EC 3.1.3.16]
- 127243359: uncharacterized protein LOC127243359 [K15544; EC 3.1.3.16]
- 127242716: cleavage stimulation factor subunit 50 [K14406]
- 127247552: cleavage stimulating factor 64 [K14407]
- 127251710: cleavage stimulation factor subunit 77 isoform X1 [K14408]
- 127250912: uncharacterized protein LOC127250912 [K06100]
- 127265101: uncharacterized protein LOC127265101 [K06100]
- 127246485: uncharacterized protein LOC127246485 [K14411]
- 127247463: heterogeneous nuclear ribonucleoprotein 1-like [K14411]
- 127248410: uncharacterized protein LOC127248410 [K14411]
- 127249827: heterogeneous nuclear ribonucleoprotein 1-like isoform X1 [K14411]
- 127252902: heterogeneous nuclear ribonucleoprotein 1-like [K14411]
- 127253336: heterogeneous nuclear ribonucleoprotein 1-like isoform X1 [K14411]
- 127253434: heterogeneous nuclear ribonucleoprotein 1-like isoform X1 [K14411]
- 127254677: heterogeneous nuclear ribonucleoprotein 1-like isoform X1 [K14411]
- 127257542: heterogeneous nuclear ribonucleoprotein 1-like [K14411]
- 127246930: polyadenylate-binding protein 2-like [K13126]
- 127252412: polyadenylate-binding protein 2-like [K13126]
- 127257237: polyadenylate-binding protein 5-like [K13126]
- 127257239: polyadenylate-binding protein 5-like [K13126]
- 127264386: polyadenylate-binding protein 2-like [K13126]
- 127264541: polyadenylate-binding protein 2-like [K13126]
- 127265159: polyadenylate-binding protein 2-like [K13126]
- 127265160: polyadenylate-binding protein 2-like [K13126]
- 127266216: polyadenylate-binding protein 7 [K13126]
- 127243822: eukaryotic peptide chain release factor subunit 1-3 [K03265]
- 127264410: eukaryotic peptide chain release factor subunit 1-3-like [K03265]
- 127241597: uncharacterized protein LOC127241597 isoform X1 [K03267]
- 127243357: regulator of nonsense transcripts UPF2 isoform X1 [K14327]
- 127262327: uncharacterized protein LOC127262327 isoform X1 [K08873; EC 2.7.11.1]
- 127258199: nonsense-mediated mRNA decay factor SMG7-like [K14409]
- 127264174: nonsense-mediated mRNA decay factor SMG7 [K14409]
- 127245637: serine/threonine-protein phosphatase PP2A-2 catalytic subunit-like [K04382; EC 3.1.3.16]
- 127246612: serine/threonine-protein phosphatase PP2A-2 catalytic subunit-like [K04382; EC 3.1.3.16]
- 127260846: serine/threonine-protein phosphatase PP2A-2 catalytic subunit-like isoform X1 [K04382; EC 3.1.3.16]
- 127261834: serine/threonine-protein phosphatase PP2A-2 catalytic subunit [K04382; EC 3.1.3.16]
- 127262064: serine/threonine-protein phosphatase PP2A-2 catalytic subunit [K04382; EC 3.1.3.16]
- 127263673: serine/threonine-protein phosphatase PP2A-2 catalytic subunit-like [K04382; EC 3.1.3.16]
- 127260938: serine/threonine-protein phosphatase 2A 65 kDa regulatory subunit
- 127264144: serine/threonine-protein phosphatase 2A 65 kDa regulatory subunit
- 127240978: serine/threonine protein phosphatase 2A 55 kDa regulatory subunit
- 127254086: serine/threonine protein phosphatase 2A 55 kDa regulatory subunit
- 127263007: serine/threonine protein phosphatase 2A 55 kDa regulatory subunit
- 127241282: serine/threonine protein phosphatase 2A regulatory subunit B''beta-like [K11583]
- 127244890: serine/threonine protein phosphatase 2A regulatory subunit B''beta-like [K11583]
- 127260789: probable serine/threonine-protein phosphatase 2A regulatory subunit B'' subunit TON2 [K11583]
- 127261654: probable serine/threonine-protein phosphatase 2A regulatory subunit B'' subunit TON2 isoform X1 [K11583]
- 127239803: serine/threonine protein phosphatase 2A 57 kDa regulatory subunit B' alpha isoform-like isoform X1 [K11584]
- 127241351: serine/threonine protein phosphatase 2A 57 kDa regulatory subunit B' theta isoform-like [K11584]
- 127241408: serine/threonine protein phosphatase 2A 57 kDa regulatory subunit B' beta isoform-like isoform X1 [K11584]
- 127242081: serine/threonine protein phosphatase 2A 57 kDa regulatory subunit B' theta isoform-like [K11584]
- 127245034: serine/threonine protein phosphatase 2A 57 kDa regulatory subunit B' beta isoform-like [K11584]
- 127245653: serine/threonine protein phosphatase 2A 57 kDa regulatory subunit B' theta isoform-like isoform X1 [K11584]
- 127250331: serine/threonine protein phosphatase 2A 57 kDa regulatory subunit B' kappa isoform-like [K11584]
- 127251275: serine/threonine protein phosphatase 2A 57 kDa regulatory subunit B' beta isoform-like [K11584]
- 127255695: serine/threonine protein phosphatase 2A 57 kDa regulatory subunit B' kappa isoform-like [K11584]
- 127257741: serine/threonine protein phosphatase 2A 59 kDa regulatory subunit B' gamma isoform-like isoform X1 [K11584]
- 127258115: serine/threonine protein phosphatase 2A 57 kDa regulatory subunit B' theta isoform-like isoform X1 [K11584]
- 127260284: serine/threonine protein phosphatase 2A 57 kDa regulatory subunit B' theta isoform-like [K11584]
- 127262340: serine/threonine protein phosphatase 2A 57 kDa regulatory subunit B' alpha isoform-like [K11584]
- 127241802: uncharacterized protein LOC127241802 isoform X1 [K14416]
- 127251283: protein PELOTA 1 [K06965]
